Organism: Acinetobacter haemolyticus CIP 64.3 = MTCC 9819. Proteins placed by automatic annotation (unreviewed entries).

Sub-pathway: L-valine from pyruvate
Step 1 of 4: acetolactate synthase (EC 2.2.1.6). Genes: F927_00143 (N9GRF4), F927_00144 (U3H222)
  2 pyruvate + H(+) = (2S)-2-acetolactate + CO2 [RHEA:25249]
Step 2 of 4: ketol-acid reductoisomerase (NADP(+)) (EC 1.1.1.86); ketol-acid reductoisomerase [NAD(P)(+)] (EC 1.1.1.383). Genes: ilvC (F927_00142, N9GYE2)
  (2R)-2,3-dihydroxy-3-methylbutanoate + NADP(+) = (2S)-2-acetolactate + NADPH + H(+) [RHEA:22068]
  (2R,3R)-2,3-dihydroxy-3-methylpentanoate + NADP(+) = (S)-2-ethyl-2-hydroxy-3-oxobutanoate + NADPH + H(+) [RHEA:13493]
Step 3 of 4: dihydroxy-acid dehydratase (EC 4.2.1.9). Genes: ilvD (F927_00967, N9FCD1)
  (2R)-2,3-dihydroxy-3-methylbutanoate = 3-methyl-2-oxobutanoate + H2O [RHEA:24809]
  (2R,3R)-2,3-dihydroxy-3-methylpentanoate = (S)-3-methyl-2-oxopentanoate + H2O [RHEA:27694]
Step 4 of 4: branched-chain-amino-acid transaminase (EC 2.6.1.42). Genes: ilvE (F927_02608, N9F262)
  L-leucine + 2-oxoglutarate = 4-methyl-2-oxopentanoate + L-glutamate [RHEA:18321]
  L-valine + 2-oxoglutarate = 3-methyl-2-oxobutanoate + L-glutamate [RHEA:24813]
  L-isoleucine + 2-oxoglutarate = (S)-3-methyl-2-oxopentanoate + L-glutamate [RHEA:24801]

Pathway: L-valine biosynthesis (amino-acid biosynthesis) in Acinetobacter haemolyticus CIP 64.3 = MTCC 9819.
